Guanine degradation in Leishmania infantum

Class: Purine metabolism. Proteins placed by automatic annotation (unreviewed entries).

Sub-pathway: xanthine from guanine
Step 1 of 1: guanine deaminase (EC 3.5.4.3). Genes: LINJ_29_0920 (A4I4E1)
  guanine + H2O + H(+) = xanthine + NH4(+) [RHEA:14665]
